EMBL GEMs Sedimenticola thiotaurini SIP G1: Threonine and Lysine Metabolism
Organism: Sedimenticola thiotaurini SIP G1
10 reactions and 10 genes.
The model file names no subsystems; reactions are grouped by the subsystem or pathway that their identifiers have in BiGG, VMH, KEGG or MetaCyc, so a group may be only a fragment of its pathway.

1. Aspartate-semialdehyde dehydrogenase, EC 1.2.1.11
   L-Aspartate 4-semialdehyde + NADP+ + Phosphate <=> 4-Phospho-L-aspartate + H+ + NADPH  (cytosol)
   Genes: WP_046858928.1 or WP_046858929.1

2. Aspartate kinase, EC 2.7.2.4
   L-Aspartate + ATP <=> 4-Phospho-L-aspartate + ADP  (cytosol)
   Genes: WP_046860848.1

3. L-allo-threonine dehydrogenase, EC 1.1.1.381
   L-Allo-threonine + NADP+ <=> L-2-Amino-3-oxobutanoate + H+ + NADPH  (cytosol)

4. Dihydrodipicolinate synthase
   L-Aspartate 4-semialdehyde + Pyruvate => 2,3-Dihydrodipicolinate + H+ + 2 H2O  (cytosol)
   Genes: WP_046860555.1

5. Dihydrodipicolinate reductase (NADPH), EC 1.3.1.26
   2,3-Dihydrodipicolinate + H+ + NADPH => NADP+ + 2,3,4,5-Tetrahydrodipicolinate  (cytosol)
   Genes: WP_046858814.1

6. Tetrahydrodipicolinate succinylase, EC 2.3.1.117
   H2O + Succinyl-CoA + 2,3,4,5-Tetrahydrodipicolinate => CoA + N-Succinyl-2-L-amino-6-oxoheptanedioate  (cytosol)

7. Succinyl-diaminopimelate desuccinylase, EC 3.5.1.18
   H2O + N-Succinyl-LL-2,6-diaminoheptanedioate => LL-2,6-Diaminoheptanedioate + Succinate  (cytosol)

8. Diaminopimelate epimerase, EC 5.1.1.7
   LL-2,6-Diaminoheptanedioate <=> Meso-2,6-Diaminoheptanedioate  (cytosol)
   Genes: WP_046859996.1

9. Diaminopimelate decarboxylase, EC 4.1.1.20
   Meso-2,6-Diaminoheptanedioate + H+ => CO2 + L-Lysine  (cytosol)
   Genes: WP_046858234.1 or WP_046858636.1 or WP_082117050.1

10. Threonine synthase, EC 4.2.3.1
   H2O + O-Phospho-L-homoserine => Phosphate + L-Threonine  (cytosol)
   Genes: WP_046858890.1

Genes: WP_046858928.1, WP_046858929.1, WP_046860848.1, WP_046858234.1, WP_046858636.1, WP_082117050.1, WP_046859996.1, WP_046858814.1, WP_046860555.1, WP_046858890.1